Organism: Oryza meridionalis

Inferred computationally, by protein orthology, from the curated rice pathway; names of forms and residue numbers follow that pathway's proteins.

Steps:

Step 1: homogalacturonan + UDP-xyl => xylogalacturonan + UDP
Inputs: homogalacturonan + UDP-Xyl
Outputs: xylogalacturonan + UDP
Compartment: Golgi lumen
Catalysed by: OMERI07G03750, UDP-xylosyltransferase activity
Where:
  UDP-Xyl = UDP-alpha-D-xylose(2-)

Genes (1): OMERI07G03750

These steps make up the pathway: Xylogalacturonan biosynthesis
Plant Reactome R-OME-5655010; GO: xylogalacturonan metabolic process (GO:0010398)

Part of: Carbohydrate metabolism